Tetrahydrofolate interconversion in Mycobacterium adipatum

Class: One-carbon metabolism. Proteins placed by automatic annotation (unreviewed entries).

Member: glycine hydroxymethyltransferase (EC 2.1.2.1). Genes: glyA (A7U43_09255, A0A172UJW8)
  (6R)-5,10-methylene-5,6,7,8-tetrahydrofolate + glycine + H2O = (6S)-5,6,7,8-tetrahydrofolate + L-serine [RHEA:15481]
Member: methylenetetrahydrofolate dehydrogenase (NADP(+)) (EC 1.5.1.5); methenyltetrahydrofolate cyclohydrolase (EC 3.5.4.9). Genes: folD (A7U43_08985, A0A172UUX2)
  (6R)-5,10-methylene-5,6,7,8-tetrahydrofolate + NADP(+) = (6R)-5,10-methenyltetrahydrofolate + NADPH [RHEA:22812]
  (6R)-5,10-methenyltetrahydrofolate + H2O = (6R)-10-formyltetrahydrofolate + H(+) [RHEA:23700]
